Canavan Disease (SMP0125779)

Organism: Homo sapiens
Category: Disease

Description:
Canavan Disease (Canavan-Van Bogaert-Bertrand Disease; Aminoacylase 2 Deficiency; Spongy Degeneration of the Central Nervous System; Aspartoacylase Deficiency; ASP Deficiency; ACY2 Deficiency; ASPA) is a rare autosomal recessive disease caused by a defect in the ASPA gene which codes for aspartoacylase. A deficiency in this enzyme results in accumulation of N-Acetyl-L-aspartic acid in plasma, spinal fluid, and urine. Symptoms, which present at birth, include myclonus, irritability, hypotonia, motor retardation, and poor head control. The neurological complications are due to demyelination of neurons and leukodystrophy. Premature death often results, though lithium citrate can be used as a treatment.

Proteins:
Sodium-coupled neutral amino acid transporter 1 (SLC38A1, Q9H2H9); Asparagine synthetase [glutamine-hydrolyzing] (ASNS, P08243); Adenylosuccinate lyase (ADSL, P30566); Isoaspartyl peptidase/L-asparaginase (ASRGL1, Q7L266); Argininosuccinate lyase (ASL, P04424); Aspartoacylase (ASPA, P45381); Asparagine--tRNA ligase, cytoplasmic (NARS1, O43776); Adenylosuccinate synthetase isozyme 1 (ADSS1, Q8N142); L-amino-acid oxidase (IL4I1, Q96RQ9); Aspartate--tRNA ligase, cytoplasmic (DARS1, P14868); Argininosuccinate synthase (ASS1, P00966); CAD protein (CAD, P27708); N-Acetylaspartate synthetase (ASPNAT, Q8N9F0); 4-aminobutyrate aminotransferase, mitochondrial (ABAT, P80404); Glutamate decarboxylase 1 (GAD1, Q99259); D-aspartate oxidase (DDO, Q99489)

Compounds and other labels in the diagram:
Acetic acid; Acetyl-CoA; Adenosine monophosphate; Adenosine triphosphate; Adenylsuccinic acid; Ammonia; Argininosuccinic acid; Carbamoyl phosphate; Carbon dioxide; Citrulline; Coenzyme A; D-Aspartic acid; FAD; Fumaric acid; Glycine; Guanosine diphosphate; Guanosine triphosphate; Hydrogen peroxide; Inosinic acid; L-Arginine; L-Asparagine; L-Asparaginyl-tRNA(Asn); L-Aspartic acid; L-Aspartyl-tRNA(Asp); L-Glutamic acid; L-Glutamine; Magnesium; Malonic semialdehyde; N-Acetyl-L-aspartic acid; Oxalacetic acid; Oxoglutaric acid; Oxygen; Phosphate; Pyridoxal 5'-phosphate; Pyrophosphate; tRNA(Asn); tRNA(Asp); Ureidosuccinic acid; Water; Zinc (II) ion; β-Alanine

Reactions among these elements:
1. Carbamoyl phosphate => Ureidosuccinic acid; catalyst: CAD protein (CAD)
2. D-Aspartic acid + Water + Oxygen <=> Oxalacetic acid + Ammonia + Hydrogen peroxide; catalyst: D-aspartate oxidase (DDO)
3. β-Alanine => β-Alanine (the change is not specified); catalyst: 4-aminobutyrate aminotransferase, mitochondrial (ABAT)
4. β-Alanine + Oxoglutaric acid => Malonic semialdehyde + L-Glutamic acid; catalyst: 4-aminobutyrate aminotransferase, mitochondrial (ABAT)
5. β-Alanine => Malonic semialdehyde; catalyst: 4-aminobutyrate aminotransferase, mitochondrial (ABAT)
6. Adenosine triphosphate + L-Aspartic acid + L-Glutamine + Water <=> Adenosine monophosphate + Pyrophosphate + L-Asparagine + L-Glutamic acid; catalyst: Asparagine synthetase [glutamine-hydrolyzing] (ASNS)
7. Adenosine triphosphate + L-Asparagine + tRNA(Asn) <=> Adenosine monophosphate + Pyrophosphate + L-Asparaginyl-tRNA(Asn); catalyst: Asparagine--tRNA ligase, cytoplasmic (NARS1)
8. L-Asparagine + Water <=> L-Aspartic acid + Ammonia; catalyst: Isoaspartyl peptidase/L-asparaginase (ASRGL1)
9. Adenosine triphosphate + Citrulline + L-Aspartic acid => Adenosine monophosphate + Pyrophosphate + Argininosuccinic acid; catalyst: Argininosuccinate synthase (ASS1), argininosuccinate synthase
10. 2 Argininosuccinic acid => Fumaric acid + L-Arginine; catalyst: Argininosuccinate lyase (ASL), argininosuccinate lyase
11. Adenosine triphosphate + L-Aspartic acid + tRNA(Asp) <=> Adenosine monophosphate + Pyrophosphate + L-Aspartyl-tRNA(Asp); catalyst: Aspartate--tRNA ligase, cytoplasmic (DARS1)
12. Carbamoyl phosphate + L-Aspartic acid <=> Phosphate + Ureidosuccinic acid; catalyst: CAD protein (CAD)
13. Guanosine triphosphate + Inosinic acid + L-Aspartic acid <=> Guanosine diphosphate + Phosphate + Adenylsuccinic acid; catalyst: Adenylosuccinate synthetase isozyme 1 (ADSS1)
14. Adenylsuccinic acid <=> Fumaric acid + Adenosine monophosphate; catalyst: Adenylosuccinate lyase (ADSL), adenylosuccinate lyase
15. L-Aspartic acid + Water + Oxygen <=> Oxalacetic acid + Ammonia + Hydrogen peroxide; catalyst: L-amino-acid oxidase (IL4I1)
16. L-Aspartic acid => β-Alanine + Carbon dioxide; catalyst: Glutamate decarboxylase 1 (GAD1)
17. L-Aspartic acid + Acetyl-CoA => N-Acetyl-L-aspartic acid + Coenzyme A; catalyst: N-Acetylaspartate synthetase (ASPNAT)
18. N-Acetyl-L-aspartic acid + Water <=> Acetic acid + L-Aspartic acid; catalyst: Aspartoacylase (ASPA)

References:
PMID 2512436, PMID 7668285, PMID 18070137, PMID 8023850, PMID 28613566, PMID 10894262, PMID 25628363, PMID 24121043, PMID 26146495, PMID 2886907, PMID 2565875, PMID 14702039, PMID 8404037, PMID 10888601, PMID 10090474, PMID 11984834, PMID 14654938